IMP biosynthesis via de novo pathway in Salegentibacter agarivorans

Class: Purine metabolism. Proteins placed by automatic annotation (unreviewed entries).

Sub-pathway: IMP from 5-formamido-1-(5-phospho-D-ribosyl)imidazole-4-carboxamide
Step 1 of 1: IMP cyclohydrolase (EC 3.5.4.10); phosphoribosylaminoimidazolecarboxamide formyltransferase (EC 2.1.2.3). Genes: purH (SAMN04488033_10531, A0A1I2KRL2)
  IMP + H2O = 5-formamido-1-(5-phospho-D-ribosyl)imidazole-4-carboxamide [RHEA:18445]
  (6R)-10-formyltetrahydrofolate + 5-amino-1-(5-phospho-beta-D-ribosyl)imidazole-4-carboxamide = 5-formamido-1-(5-phospho-D-ribosyl)imidazole-4-carboxamide + (6S)-5,6,7,8-tetrahydrofolate [RHEA:22192]

Sub-pathway: N(1)-(5-phospho-D-ribosyl)glycinamide from 5-phospho-alpha-D-ribose 1-diphosphate
Step 2 of 2: phosphoribosylamine--glycine ligase (EC 6.3.4.13). Genes: purD (SAMN04488033_11380, A0A1I2MGB7)
  5-phospho-beta-D-ribosylamine + glycine + ATP = N(1)-(5-phospho-beta-D-ribosyl)glycinamide + ADP + phosphate + H(+) [RHEA:17453]

Sub-pathway: N(2)-formyl-N(1)-(5-phospho-D-ribosyl)glycinamide from N(1)-(5-phospho-D-ribosyl)glycinamide (10-formyl THF route)
Step 1 of 1: phosphoribosylglycinamide formyltransferase 1 (EC 2.1.2.2). Genes: purN (SAMN04488033_112126, A0A1I2MB78)
  N(1)-(5-phospho-beta-D-ribosyl)glycinamide + (6R)-10-formyltetrahydrofolate = N(2)-formyl-N(1)-(5-phospho-beta-D-ribosyl)glycinamide + (6S)-5,6,7,8-tetrahydrofolate + H(+) [RHEA:15053]

Sub-pathway: 5-amino-1-(5-phospho-D-ribosyl)imidazole from N(2)-formyl-N(1)-(5-phospho-D-ribosyl)glycinamide
Step 1 of 2: phosphoribosylformylglycinamidine synthase (EC 6.3.5.3). Genes: purL (SAMN04488033_11424, A0A1I2MJD1)
  N(2)-formyl-N(1)-(5-phospho-beta-D-ribosyl)glycinamide + L-glutamine + ATP + H2O = 2-formamido-N(1)-(5-O-phospho-beta-D-ribosyl)acetamidine + L-glutamate + ADP + phosphate + H(+) [RHEA:17129]
Step 2 of 2: phosphoribosylformylglycinamidine cyclo-ligase (EC 6.3.3.1). Genes: SAMN04488033_13628 (A0A1I2PUG4)
  2-formamido-N(1)-(5-O-phospho-beta-D-ribosyl)acetamidine + ATP = 5-amino-1-(5-phospho-beta-D-ribosyl)imidazole + ADP + phosphate + H(+) [RHEA:23032]

Sub-pathway: 5-amino-1-(5-phospho-D-ribosyl)imidazole-4-carboxylate from 5-amino-1-(5-phospho-D-ribosyl)imidazole (N5-CAIR route)
Step 1 of 2: 5-(carboxyamino)imidazole ribonucleotide synthase (EC 6.3.4.18). Genes: purK (SAMN04488033_1278, A0A1I2P948)
  5-amino-1-(5-phospho-beta-D-ribosyl)imidazole + hydrogencarbonate + ATP = 5-carboxyamino-1-(5-phospho-D-ribosyl)imidazole + ADP + phosphate + 2 H(+) [RHEA:19317]
Step 2 of 2: 5-(carboxyamino)imidazole ribonucleotide mutase (EC 5.4.99.18). Genes: purE (SAMN04488033_1279, A0A1I2P2N4)
  5-carboxyamino-1-(5-phospho-D-ribosyl)imidazole + H(+) = 5-amino-1-(5-phospho-D-ribosyl)imidazole-4-carboxylate [RHEA:13193]

Sub-pathway: 5-amino-1-(5-phospho-D-ribosyl)imidazole-4-carboxamide from 5-amino-1-(5-phospho-D-ribosyl)imidazole-4-carboxylate
Step 1 of 2: phosphoribosylaminoimidazolesuccinocarboxamide synthase (EC 6.3.2.6). Genes: purC (SAMN04488033_10648, A0A1I2KXC5)
  5-amino-1-(5-phospho-D-ribosyl)imidazole-4-carboxylate + L-aspartate + ATP = (2S)-2-[5-amino-1-(5-phospho-beta-D-ribosyl)imidazole-4-carboxamido]succinate + ADP + phosphate + 2 H(+) [RHEA:22628]
Step 2 of 2: adenylosuccinate lyase (EC 4.3.2.2). Genes: SAMN04488033_13241 (A0A1I2PMR2)
  N(6)-(1,2-dicarboxyethyl)-AMP = fumarate + AMP [RHEA:16853]
  (2S)-2-[5-amino-1-(5-phospho-beta-D-ribosyl)imidazole-4-carboxamido]succinate = 5-amino-1-(5-phospho-beta-D-ribosyl)imidazole-4-carboxamide + fumarate [RHEA:23920]

Sub-pathway: formate from 10-formyl-5,6,7,8-tetrahydrofolate
Step 1 of 1: formyltetrahydrofolate deformylase (EC 3.5.1.10). Genes: purU (SAMN04488033_13620, A0A1I2PU31)
  (6R)-10-formyltetrahydrofolate + H2O = (6S)-5,6,7,8-tetrahydrofolate + formate + H(+) [RHEA:19833]
